A KEGG organism pathway
Organism: Microbulbifer aggregans (Prokaryotes > Bacteria > other Gammaproteobacteria > Microbulbifer)
Projected from a reference pathway through KEGG orthologs, so not all of it need apply to this organism.

Genes
wcaJ_3 (AUP74_01792): UDP-glucose:undecaprenyl-phosphate glucose-1-phosphate transferase [K03606; EC 2.7.8.31]
wcaJ_1 (AUP74_01024): UDP-glucose:undecaprenyl-phosphate glucose-1-phosphate transferase [K03606; EC 2.7.8.31]
wcaJ_2 (AUP74_01774): UDP-glucose:undecaprenyl-phosphate glucose-1-phosphate transferase [K03606; EC 2.7.8.31]
AUP74_01018: colanic acid biosynthesis protein [K16710]
cysE_2 (AUP74_01680): Serine acetyltransferase [K00640; EC 2.3.1.30]
cysE_1 (AUP74_01222): Serine acetyltransferase [K00640; EC 2.3.1.30]
AUP74_01020: Oligosaccharide biosynthesis protein Alg14 like protein [K25903]
AUP74_01791: undecaprenyldiphospho-muramoylpentapeptide beta-N-acetylglucosaminyltransferase [K25904]
AUP74_01019: hypothetical protein [K25904]

This pathway is Exopolysaccharide biosynthesis - Microbulbifer aggregans.
KEGG pathway micc00543
Class: Metabolism > Glycan biosynthesis and metabolism
